UDP-alpha-D-glucuronate biosynthesis in Leptospira hartskeerlii

Class: Nucleotide-sugar biosynthesis. Proteins placed by automatic annotation (unreviewed entries).

Sub-pathway: UDP-alpha-D-glucuronate from UDP-alpha-D-glucose
Step 1 of 1: UDP-glucose 6-dehydrogenase (EC 1.1.1.22). Genes: CH357_10500 (A0A2M9XCE7)
  UDP-alpha-D-glucose + 2 NAD(+) + H2O = UDP-alpha-D-glucuronate + 2 NADH + 3 H(+) [RHEA:23596]
